RNA processing > RNA modification > histidine-tRNA maturation > histidine-tRNA guanylyltransferase (ICA)
Triticum aestivum, MapMan bin assignment (PLAZA 5.0)

Identifier: 16.5.10.1
Parent bin: RNA processing > RNA modification > histidine-tRNA maturation

Genes assigned to this bin (7):
LOC123058199, LOC123069455, LOC123077969, LOC123094481, LOC123102336, LOC123110529, LOC123119525
